Organism: Arthrobacter psychrolactophilus. Proteins placed by automatic annotation (unreviewed entries).

Sub-pathway: CoA from (R)-pantothenate
Step 1 of 5: pantothenate kinase (EC 2.7.1.33). Genes: coaA (CVS30_13355, A0A2V5IME3)
  (R)-pantothenate + ATP = (R)-4'-phosphopantothenate + ADP + H(+) [RHEA:16373]
Step 3 of 5: phosphopantothenoylcysteine decarboxylase (EC 4.1.1.36); phosphopantothenate--cysteine ligase (CTP) (EC 6.3.2.5). Genes: coaBC (CVS30_12940, A0A2V5IV56)
  N-[(R)-4-phosphopantothenoyl]-L-cysteine + H(+) = (R)-4'-phosphopantetheine + CO2 [RHEA:16793]
  (R)-4'-phosphopantothenate + L-cysteine + CTP = N-[(R)-4-phosphopantothenoyl]-L-cysteine + CMP + diphosphate + H(+) [RHEA:19397]
Step 4 of 5: pantetheine-phosphate adenylyltransferase (EC 2.7.7.3). Genes: coaD (CVS30_12500, A0A2V5INC5)
  (R)-4'-phosphopantetheine + ATP + H(+) = 3'-dephospho-CoA + diphosphate [RHEA:19801]
Step 5 of 5: dephospho-CoA kinase (EC 2.7.1.24). Genes: coaE (CVS30_10215, A0A2V5IPG4)
  3'-dephospho-CoA + ATP = ADP + CoA + H(+) [RHEA:18245]

Pathway: coenzyme A biosynthesis (cofactor biosynthesis) in Arthrobacter psychrolactophilus.
